S-adenosyl-L-methionine biosynthesis in Pseudomonas palleroniana

Class: Amino-acid biosynthesis. Proteins placed by automatic annotation (unreviewed entries).

Sub-pathway: S-adenosyl-L-methionine from L-methionine
Step 1 of 1: methionine adenosyltransferase (EC 2.5.1.6). Genes: metK (C9383_21500, A0A2L1JBQ7)
  L-methionine + ATP + H2O = S-adenosyl-L-methionine + phosphate + diphosphate [RHEA:21080]
